F511_25667 targets
Dorcoceras hygrometricum, PlantRegMap

Method: promoter motif matches that lie in conserved elements or pass the FunTFBS conservation filter

Targets with a functional binding site (FunTFBS) (1):
F511_08847

Targets with a motif in a conserved element (30):
F511_13959, F511_40995, F511_20919, F511_31471, F511_28503, F511_35208, F511_07599, F511_11462, F511_20345, F511_01558, F511_06760, F511_20878, F511_10799, F511_22938, F511_23324, F511_34626, F511_17674, F511_32751, F511_10417, F511_08918, F511_35115, F511_15366, F511_20344, F511_08102, F511_02352,
F511_35213, F511_04847, F511_10341, F511_06871, F511_09193
